Target: Prr14l
Organism: Mus musculus (translated from human by orthology)
Identifier: E9Q7C4

Regulation collected from pathway and interaction resources:
Atm (Serine-protein kinase ATM) acts on Prr14l [SPIKE; PMID 17525332]
Ar (Androgen receptor) regulates transcription of Prr14l [HTRIdb; PMID 20610535]